A KEGG organism pathway
Organism: Sardina pilchardus (sardine) (Eukaryotes > Animals > Fishes > other Teleostei)
The steps and any description are KEGG's general ones. This genome's genes are matched to them by orthology.

Interactions and regulation (reference wiring, genes placed by orthology):
  Key: -> activation, -| inhibition, => induced expression, =| repressed expression, --- binding, -+- dissociation, ..> indirect effect, -/- lost interaction, ... state change.
  sec13/sec31b/sec31a --- sec23a group (sec23a, sec23b, sec24d, sec24b, sec24c, sec24a, si:dkey-13n15.2); sar1ab/sar1aa/sar1b
  preb -> sar1ab/sar1aa/sar1b
  ero1a/ero1b -> p4hb group (p4hb, pdia4, pdia6, txndc5, 134067638 [PDIA6])
  bcap31 --- the complex of ssr1 group (ssr1, ssr2, ssr4, 134093039 [SSR1]) + sec61a1a group (sec61a1a, sec61b, sec61g, 134100945 [SEC61G])
  svip -| ubxn1 group (ubxn1, ubxn4, ubxn2a, ubxn6, ubxn8, nsfl1c); nploc4
  svip --- vcp
  ubxn1 group --- vcp
  nploc4 --- vcp; ufd1l
  eif2ak3 -> eif2s1b (phosphorylation)
  eif2ak3 -> nfe2l2a
  eif2s1b -> atf4b/atf4a
  atf4b/atf4a -> ddit3
  ddit3 -| bcl2a/bcl2b
  nfe2l2a -> ddit3
  wfs1a/wfs1b -| atf6/atf6b
  atf6/atf6b -> ddit3
  ern2/134076864 [ERN1] -> traf2b/134089520 [TRAF2]/134100663 [TRAF2]; xbp1
  traf2b/134089520 [TRAF2]/134100663 [TRAF2] -> map3k5/si:ch211-1i11.3
  map3k5/si:ch211-1i11.3 -> map2k7
  map2k7 -> mapk8a group (mapk8a, mapk8b, mapk9, mapk10, 134068406 [JNK])
  xbp1 -> ddit3
  bcl2a/bcl2b -| 134076948 [BAX]/zgc:153993
  134076948 [BAX]/zgc:153993 -> capn1 group (capn1, capn1a, capn1b, 134067581 [CAPN1], 134068054 [CAPN1], 134068055 [CAPN1], si:dkeyp-50d11.2, 134101252 [CAPN1], 134064510 [CAPN2])

Genes:
  ost4 (134098000): dolichyl-diphosphooligosaccharide---protein glycosyltransferase subunit 4 [K00730]
  mogs (134075147): mannosyl-oligosaccharide glucosidase [K01228; EC 3.2.1.106]
  134083170: mannosyl-oligosaccharide 1,2-alpha-mannosidase IA isoform X1 [K01230; EC 3.2.1.113]
  capn1 (134059813): calpain-1 [K01367; EC 3.4.22.52]
  capn1a (134064509): calpain-1 [K01367; EC 3.4.22.52]
  134067581: calpain-1 [K01367; EC 3.4.22.52]
  134068054: calpain-1 [K01367; EC 3.4.22.52]
  134068055: calpain-1 [K01367; EC 3.4.22.52]
  si:dkeyp-50d11.2 (134080332): calpain-1 [K01367; EC 3.4.22.52]
  capn1b (134100204): calpain-1 [K01367; EC 3.4.22.52]
  134101252: calpain-1 [K01367; EC 3.4.22.52]
  134076948: apoptosis regulator BAX [K02159]
  zgc:153993 (134095909): apoptosis regulator BAX [K02159]
  bcl2a (134066193): apoptosis regulator Bcl-2 [K02161]
  bcl2b (134070136): apoptosis regulator Bcl-2 [K02161]
  skp1 (134079905): S-phase kinase-associated protein 1 [K03094]
  134082412: S-phase kinase-associated protein 1 [K03094]
  134089520: TNF receptor-associated factor 2-like [K03173; EC 2.3.2.27]
  134100663: TNF receptor-associated factor 2 [K03173; EC 2.3.2.27]
  traf2b (134101088): (RefSeq) TNF receptor-associated factor 2 isoform X1 [K03173; EC 2.3.2.27]
  eif2s1b (134098397): translation initiation factor 2 subunit 1 [K03237]
  hspa8b (134066459): heat shock protein family A (Hsp70) member 8b [K03283]
  134092736: heat shock 70 kDa protein-like [K03283]
  134092744: heat shock 70 kDa protein-like [K03283]
  134092750: heat shock 70 kDa protein-like [K03283]
  134092773: heat shock 70 kDa protein-like [K03283]
  cul1a (134061212): cullin 1 [K03347]
  cul1b (134066622): cullin 1 [K03347]
  134064510: calpain-2 catalytic subunit-like [K03853; EC 3.4.22.53]
  rbx1 (134076652): E3 ubiquitin-protein ligase RBX1 [K03868; EC 2.3.2.32]
  134097479: molecular chaperone HtpG [K04079]
  hsp90ab1 (134098090): molecular chaperone HtpG [K04079]
  134098554: molecular chaperone HtpG [K04079]
  hsp90aa1.2 (134098557): molecular chaperone HtpG [K04079]
  atf4b (134076490): cyclic AMP-dependent transcription factor ATF-4 [K04374]
  atf4a (134093788): cyclic AMP-dependent transcription factor ATF-4 [K04374]
  si:ch211-1i11.3 (134083150): (RefSeq) mitogen-activated protein kinase kinase kinase 5 [K04426; EC 2.7.11.25]
  map3k5 (134098564): (RefSeq) mitogen-activated protein kinase kinase kinase 5 [K04426; EC 2.7.11.25]
  map2k7 (134082332): (RefSeq) dual specificity mitogen-activated protein kinase kinase 7 isoform X1 [K04431; EC 2.7.12.2]
  mapk8a (134063932): (RefSeq) mitogen-activated protein kinase 8 [K04440; EC 2.7.11.24]
  134068406: mitogen-activated protein kinase 9-like isoform X1 [K04440; EC 2.7.11.24]
  mapk8b (134076321): (RefSeq) mitogen-activated protein kinase 8 isoform X1 [K04440; EC 2.7.11.24]
  mapk9 (134080378): (RefSeq) mitogen-activated protein kinase 9 isoform X1 [K04440; EC 2.7.11.24]
  mapk10 (134100872): (RefSeq) mitogen-activated protein kinase 10 isoform X1 [K04440; EC 2.7.11.24]
  ddit3 (134092771): DNA damage-inducible transcript 3 [K04452]
  ubqln4 (134082819): ubiquilin [K04523]
  ube2j2 (134087591): ubiquitin-conjugating enzyme E2 J2 [K04554; EC 2.3.2.23]
  134092505: ubiquitin-conjugating enzyme E2 J2 [K04554; EC 2.3.2.23]
  ube2g2 (134071002): ubiquitin-conjugating enzyme E2 G2 [K04555; EC 2.3.2.23]
  prkn (134063757): parkin [K04556; EC 2.3.2.31]
  134074671: parkin [K04556; EC 2.3.2.31]
  ssr4 (134087316): translocon-associated protein subunit delta [K04571]
  ganabb (134068691): mannosyl-oligosaccharide alpha-1,3-glucosidase [K05546; EC 3.2.1.207]
  134080097: mannosyl-oligosaccharide alpha-1,3-glucosidase [K05546; EC 3.2.1.207]
  nfe2l2a (134078158): nuclear factor erythroid 2-related factor 2 [K05638]
  ube2d3 (134063907): ubiquitin-conjugating enzyme E2 D [K06689; EC 2.3.2.23]
  134069367: ubiquitin-conjugating enzyme E2 D [K06689; EC 2.3.2.23]
  ube2d1b (134070148): ubiquitin-conjugating enzyme E2 D [K06689; EC 2.3.2.23]
  134080344: ubiquitin-conjugating enzyme E2 D [K06689; EC 2.3.2.23]
  ube2d2 (134095774): ubiquitin-conjugating enzyme E2 D [K06689; EC 2.3.2.23]
  134072272: dolichyl-diphosphooligosaccharide---protein glycosyltransferase [K07151; EC 2.4.99.18]
  stt3a (134080765): dolichyl-diphosphooligosaccharide---protein glycosyltransferase [K07151; EC 2.4.99.18]
  stt3b (134082547): dolichyl-diphosphooligosaccharide---protein glycosyltransferase [K07151; EC 2.4.99.18]
  sec61g (134066221): protein transport protein SEC61 subunit gamma and related proteins [K07342]
  134100945: protein transport protein SEC61 subunit gamma and related proteins [K07342]
  mbtps2 (134066270): S2P endopeptidase [K07765; EC 3.4.24.85]
  sar1ab (134064495): GTP-binding protein SAR1 [K07953; EC 3.6.5.-]
  sar1aa (134070253): GTP-binding protein SAR1 [K07953; EC 3.6.5.-]
  sar1b (134079897): GTP-binding protein SAR1 [K07953; EC 3.6.5.-]
  si:ch211-274f20.2 (134068805): calnexin [K08054]
  canx (134069190): calnexin [K08054]
  pdia8 (134072992): protein disulfide-isomerase A3 [K08056; EC 5.3.4.1]
  134082612: protein disulfide-isomerase A3 [K08056; EC 5.3.4.1]
  pdia3 (134093686): protein disulfide-isomerase A3 [K08056; EC 5.3.4.1]
  calr3b (134066978): calreticulin [K08057]
  calr3a (134101961): calreticulin [K08057]
  calr (134101983): calreticulin [K08057]
  mbtps1 (134093909): membrane-bound transcription factor site-1 protease [K08653; EC 3.4.21.112]
  134076864: serine/threonine-protein kinase/endoribonuclease IRE1-like isoform X1 [K08852; EC 2.7.11.1, 3.1.26.-]
  ern2 (134080442): (RefSeq) serine/threonine-protein kinase/endoribonuclease IRE1 [K08852; EC 2.7.11.1, 3.1.26.-]
  eif2ak3 (134067085): (RefSeq) eukaryotic translation initiation factor 2-alpha kinase 3 isoform X1 [K08860; EC 2.7.11.1]
  xbp1 (134088507): X box-binding protein 1 [K09027]
  atf6b (134072907): cyclic AMP-dependent transcription factor ATF-6 beta [K09049]
  atf6 (134101679): cyclic AMP-dependent transcription factor ATF-6 alpha [K09054]
  sec61b (134083303): protein transport protein SEC61 subunit beta [K09481]
  hspa4l (134067606): heat shock protein 110kDa [K09485]
  hyou1 (134080287): hypoxia up-regulated 1 [K09486]
  hsp90b1 (134070799): heat shock protein 90kDa beta [K09487]
  134101516: endoplasmic reticulum chaperone BiP-like [K09490; EC 5.6.1.10]
  dnaja1 (134068698): DnaJ homolog subfamily A member 1 [K09502]
  dnaja2b (134094237): DnaJ homolog subfamily A member 2 [K09503]
  dnaja2a (134095220): DnaJ homolog subfamily A member 2 [K09503]
  dnajb1a (134077572): DnaJ homolog subfamily B member 1 [K09507]
  dnajb2 (134078750): DnaJ homolog subfamily B member 2 [K09508]
  dnajb11 (134078389): DnaJ homolog subfamily B member 11 [K09517]
  dnajb12a (134063990): DnaJ homolog subfamily B member 12 [K09518]
  dnajb12b (134070713): DnaJ homolog subfamily B member 12 [K09518]
  dnajc1 (134072546): DnaJ homolog subfamily C member 1 [K09521]
  dnajc3b (134059749): DnaJ homolog subfamily C member 3 [K09523]
  dnajc3a (134078575): DnaJ homolog subfamily C member 3 [K09523]
  dnajc5b (134066298): DnaJ homolog subfamily C member 5 [K09525]
  134067894: DnaJ homolog subfamily C member 5 [K09525]
  dnajc5ab (134087396): DnaJ homolog subfamily C member 5 [K09525]
  dnajc5aa (134087762): DnaJ homolog subfamily C member 5 [K09525]
  dnajc5ga (134097927): DnaJ homolog subfamily C member 5 [K09525]
  dnajc10 (134078338): DnaJ homolog subfamily C member 10 [K09530; EC 1.8.4.-]
  sec63 (134098222): translocation protein SEC63 [K09540]
  cryaa (134071162): crystallin, alpha A [K09541]
  cryaba (134065855): crystallin, alpha B [K09542]
  cryabb (134079941): crystallin, alpha B [K09542]
  bag2 (134063738): BCL2-associated athanogene 2 [K09556]
  stub1 (134069562): STIP1 homology and U-box containing protein 1 [K09561; EC 2.3.2.27]
  hspbp1 (134076677): hsp70-interacting protein [K09562]
  p4hb (134092503): protein disulfide-isomerase A1 [K09580; EC 5.3.4.1]
  pdia4 (134066108): protein disulfide-isomerase A4 [K09582; EC 5.3.4.1]
  134067638: protein disulfide-isomerase A6 [K09584; EC 5.3.4.1]
  pdia6 (134098561): protein disulfide-isomerase A6 [K09584; EC 5.3.4.1]
  lman1 (134101058): lectin, mannose-binding 1 [K10080]
  lman2 (134095348): lectin, mannose-binding 2 [K10082]
  edem1 (134093013): ER degradation enhancer, mannosidase alpha-like 1 [K10084]
  edem2 (134087794): ER degradation enhancer, mannosidase alpha-like 2 [K10085]
  si:ch211-282j22.3 (134101420): ER degradation enhancer, mannosidase alpha-like 3 [K10086]
  edem3 (134101695): ER degradation enhancer, mannosidase alpha-like 3 [K10086]
  os9 (134091817): protein OS-9 [K10088]
  fbxo2 (134092251): F-box protein 2 [K10099]
  ube2g1a (134080050): ubiquitin-conjugating enzyme E2 G1 [K10575; EC 2.3.2.23]
  134089182: ubiquitin-conjugating enzyme E2 G1 [K10575; EC 2.3.2.23]
  ube2g1b (134100559): ubiquitin-conjugating enzyme E2 G1 [K10575; EC 2.3.2.23]
  ube2j1 (134097875): ubiquitin-conjugating enzyme E2 J1 [K10578; EC 2.3.2.23]
  ube4b (134087894): ubiquitin conjugation factor E4 B [K10597; EC 2.3.2.27]
  syvn1 (134069242): E3 ubiquitin-protein ligase synoviolin [K10601; EC 2.3.2.27]
  amfra (134093852): E3 ubiquitin-protein ligase AMFR [K10636; EC 2.3.2.36]
  amfrb (134095177): E3 ubiquitin-protein ligase AMFR [K10636; EC 2.3.2.36]
  marchf6 (134064156): E3 ubiquitin-protein ligase MARCH6 [K10661; EC 2.3.2.27]
  134065739: E3 ubiquitin-protein ligase MARCH6 [K10661; EC 2.3.2.27]
  rnf5 (134072324): E3 ubiquitin-protein ligase RNF5/185 [K10666; EC 2.3.2.27]
  rnf185 (134101363): E3 ubiquitin-protein ligase RNF5/185 [K10666; EC 2.3.2.27]
  rad23b (134100529): UV excision repair protein RAD23 [K10839]
  rad23aa (134101641): UV excision repair protein RAD23 [K10839]
  rad23ab (134102604): UV excision repair protein RAD23 [K10839]
  ero1a (134067950): ERO1-like protein alpha [K10950; EC 1.8.4.-]
  sec61a1a (134092834): protein transport protein SEC61 subunit alpha [K10956]
  ero1b (134089219): ERO1-like protein beta [K10976; EC 1.8.4.-]
  derl1 (134082905): Derlin-1 [K11519]
  uggt1 (134061530): UDP-glucose:glycoprotein glucosyltransferase [K11718; EC 2.4.1.-]
  uggt2 (134078574): UDP-glucose:glycoprotein glucosyltransferase [K11718; EC 2.4.1.-]
  atxn3 (134080696): ataxin-3 [K11863; EC 3.4.22.-]
  sec62 (134075080): translocation protein SEC62 [K12275]
  rpn1 (134092824): dolichyl-diphosphooligosaccharide---protein glycosyltransferase subunit 1 (ribophorin I) [K12666]
  rpn2 (134091756): dolichyl-diphosphooligosaccharide---protein glycosyltransferase subunit 2 (ribophorin II) [K12667]
  ddost (134087851): dolichyl-diphosphooligosaccharide---protein glycosyltransferase subunit DDOST/WBP1 [K12670]
  ssr1 (134065763): translocon-associated protein subunit alpha [K13249]
  134093039: translocon-associated protein subunit alpha [K13249]
  ssr2 (134072520): translocon-associated protein subunit beta [K13250]
  vcp (134088799): (RefSeq) transitional endoplasmic reticulum ATPase isoform X1 [K13525]
  yod1 (134092924): ubiquitin thioesterase OTU1 [K13719; EC 3.1.2.-]
  txndc5 (134065654): thioredoxin domain-containing protein 5 [K13984; EC 5.3.4.1]
  derl2 (134079985): Derlin-2/3 [K13989]
  ckap4 (134062149): cytoskeleton-associated protein 4 [K13999]
  rrbp1b (134099589): ribosome-binding protein 1 [K14000]
  sil1 (134068456): nucleotide exchange factor SIL1 [K14001]
  preb (134082480): prolactin regulatory element-binding protein [K14003]
  sec13 (134093094): (RefSeq) protein SEC13 homolog [K14004]
  sec31b (134070710): protein transport protein SEC31 [K14005]
  sec31a (134100561): protein transport protein SEC31 [K14005]
  sec23a (134067422): protein transport protein SEC23 [K14006]
  sec23b (134090721): protein transport protein SEC23 [K14006]
  sec24d (134059656): protein transport protein SEC24 [K14007]
  sec24b (134068775): protein transport protein SEC24 [K14007]
  sec24c (134069598): protein transport protein SEC24 [K14007]
  sec24a (134079896): protein transport protein SEC24 [K14007]
  si:dkey-13n15.2 (134089504): protein transport protein SEC24 [K14007]
  erlec1 (134063870): endoplasmic reticulum lectin 1 [K14008]
  bcap31 (134087732): B-cell receptor-associated protein 31 [K14009]
  tram1 (134065974): translocating chain-associated membrane protein 1 [K14010]
  zgc:113278 (134087780): translocating chain-associated membrane protein 1 [K14010]
  ubxn6 (134101819): UBX domain-containing protein 6 [K14011]
  nsfl1c (134087222): UBX domain-containing protein 1 [K14012]
  svip (134093502): small VCP/p97-interacting protein [K14014]
  nploc4 (134069861): nuclear protein localization protein 4 [K14015]
  ufd1l (134088751): ubiquitin fusion degradation protein 1 [K14016]
  plaa (134060082): phospholipase A-2-activating protein [K14018]
  wfs1a (134064512): wolfamin [K14020]
  wfs1b (134095708): wolfamin [K14020]
  selenos (134095615): selenoprotein S [K14025]
  sel1l (134097485): SEL1 protein [K14026]
  herpud1 (134094254): homocysteine-responsive endoplasmic reticulum-resident ubiquitin-like domain member 1 protein [K14027]
  magt1 (134068803): dolichyl-diphosphooligosaccharide---protein glycosyltransferase subunit MAGT1/TUSC3 [K19478]
  tusc3 (134101745): dolichyl-diphosphooligosaccharide---protein glycosyltransferase subunit MAGT1/TUSC3 [K19478]
  man1b1b (134088877): endoplasmic reticulum Man9GlcNAc2 1,2-alpha-mannosidase [K23741; EC 3.2.1.209]
  man1b1a (134100989): endoplasmic reticulum Man9GlcNAc2 1,2-alpha-mannosidase [K23741; EC 3.2.1.209]
  ubxn1 (134068465): UBX domain-containing protein 1/4 [K24348]
  ubxn4 (134078650): UBX domain-containing protein 1/4 [K24348]
  ubxn2a (134097668): UBX domain-containing protein 2A [K24349]
  ubxn8 (134101141): UBX domain-containing protein 8 [K24351]
  ostc (134060210): oligosaccharyltransferase complex subunit OSTC [K26501]
  tmem258 (134093819): transmembrane protein 258 [K26502]
  krtcap2 (134083031): dolichyl-diphosphooligosaccharide--protein glycosyltransferase subunit KCP2 [K28202]

The pathway described above: Protein processing in endoplasmic reticulum - Sardina pilchardus (sardine)
KEGG pathway spil04141
Class: Genetic Information Processing > Folding, sorting and degradation
